Chondroitin sulfate biosynthesis in Mandrillus leucophaeus

Class: Glycan metabolism. Proteins placed by automatic annotation (unreviewed entries).

Member: protein xylosyltransferase (EC 2.4.2.26). Genes: ENSMLEG00000033165.1 (A0A2K5YQZ1), ENSMLEG00000034405.1 (A0A2K5YXX3)
  L-seryl-[protein] + UDP-alpha-D-xylose = 3-O-(beta-D-xylosyl)-L-seryl-[protein] + UDP + H(+) [RHEA:50192]
